Pathway: Peroxisome - Folsomia candida
KEGG pathway fcd04146
Organism: Folsomia candida (Eukaryotes > Animals > other Arthropods > Springtails)
The steps and any description are KEGG's general ones. This genome's genes are matched to them by orthology.
Class: Cellular Processes > Transport and catabolism

Interactions and regulation (reference wiring, genes placed by orthology):
Pex7 is linked to Pex5 (relation type not given).
Pex5 is linked to Pex14 (relation type not given).
Pex13 is linked to Pex14 (relation type not given).

Genes:
Idh (110843975): isocitrate dehydrogenase [NADP] cytoplasmic-like [K00031; EC 1.1.1.42]
110846022: isocitrate dehydrogenase [NADP]-like [K00031; EC 1.1.1.42]
110842136: xanthine dehydrogenase/oxidase-like isoform X1 [K00106; EC 1.17.1.4, 1.17.3.2]
110845042: xanthine dehydrogenase/oxidase-like [K00106; EC 1.17.1.4, 1.17.3.2]
ry (110845123): xanthine dehydrogenase/oxidase-like [K00106; EC 1.17.1.4, 1.17.3.2]
110846051: xanthine dehydrogenase/oxidase-like [K00106; EC 1.17.1.4, 1.17.3.2]
110846885: xanthine dehydrogenase-like [K00106; EC 1.17.1.4, 1.17.3.2]
110850366: xanthine dehydrogenase-like [K00106; EC 1.17.1.4, 1.17.3.2]
110850372: LOW QUALITY PROTEIN: xanthine dehydrogenase/oxidase-like [K00106; EC 1.17.1.4, 1.17.3.2]
110851258: xanthine dehydrogenase-like [K00106; EC 1.17.1.4, 1.17.3.2]
110853954: xanthine dehydrogenase-like [K00106; EC 1.17.1.4, 1.17.3.2]
110856936: xanthine dehydrogenase/oxidase-like [K00106; EC 1.17.1.4, 1.17.3.2]
110859404: xanthine dehydrogenase/oxidase-like [K00106; EC 1.17.1.4, 1.17.3.2]
110860745: xanthine dehydrogenase/oxidase-like [K00106; EC 1.17.1.4, 1.17.3.2]
110847636: peroxisomal acyl-coenzyme A oxidase 3-like [K00232; EC 1.3.3.6]
110858451: peroxisomal acyl-coenzyme A oxidase 3-like isoform X1 [K00232; EC 1.3.3.6]
110858588: peroxisomal acyl-coenzyme A oxidase 3-like [K00232; EC 1.3.3.6]
Daao1 (110844081): D-aspartate oxidase-like [K00272; EC 1.4.3.1]
Daao2 (110841606): D-aspartate oxidase-like [K00273; EC 1.4.3.3]
110844493: probable sarcosine oxidase [K00306; EC 1.5.3.1, 1.5.3.7]
110843001: phytanoyl-CoA dioxygenase, peroxisomal-like [K00477; EC 1.14.11.18]
110853006: uncharacterized protein LOC110853006 [K00477; EC 1.14.11.18]
110844751: carnitine O-acetyltransferase-like [K00624; EC 2.3.1.7]
Dhap-at (110843586): dihydroxyacetone phosphate acyltransferase-like [K00649; EC 2.3.1.42]
Agps (110861331): alkyldihydroxyacetonephosphate synthase, peroxisomal-like [K00803; EC 2.5.1.26]
110853583: serine--pyruvate aminotransferase, mitochondrial-like [K00830; EC 2.6.1.44, 2.6.1.45, 2.6.1.51]
110862108: serine--pyruvate aminotransferase, mitochondrial-like [K00830; EC 2.6.1.44, 2.6.1.45, 2.6.1.51]
110863005: serine--pyruvate aminotransferase-like [K00830; EC 2.6.1.44, 2.6.1.45, 2.6.1.51]
110863094: serine--pyruvate aminotransferase, mitochondrial-like [K00830; EC 2.6.1.44, 2.6.1.45, 2.6.1.51]
110859741: malonyl-CoA decarboxylase, mitochondrial-like [K01578; EC 4.1.1.9]
110847866: hydroxymethylglutaryl-CoA lyase, mitochondrial-like isoform X1 [K01640; EC 4.1.3.4]
Amacr (110854599): alpha-methylacyl-CoA racemase-like [K01796; EC 5.1.99.4]
110843028: long-chain-fatty-acid--CoA ligase 4-like [K01897; EC 6.2.1.3]
110844484: long-chain-fatty-acid--CoA ligase 4-like isoform X1 [K01897; EC 6.2.1.3]
110847075: long-chain-fatty-acid--CoA ligase 4-like isoform X1 [K01897; EC 6.2.1.3]
110850126: long-chain-fatty-acid--CoA ligase 3-like [K01897; EC 6.2.1.3]
110851668: long-chain-fatty-acid--CoA ligase 1-like isoform X1 [K01897; EC 6.2.1.3]
110855963: long-chain-fatty-acid--CoA ligase 4-like [K01897; EC 6.2.1.3]
110857799: long-chain-fatty-acid--CoA ligase 4-like [K01897; EC 6.2.1.3]
110859641: long-chain-fatty-acid--CoA ligase 4-like [K01897; EC 6.2.1.3]
110861157: long-chain-fatty-acid--CoA ligase 4-like [K01897; EC 6.2.1.3]
110861889: long-chain-fatty-acid--CoA ligase 4-like [K01897; EC 6.2.1.3]
110861918: long-chain-fatty-acid--CoA ligase 4-like [K01897; EC 6.2.1.3]
110842809: nucleoside diphosphate-linked moiety X motif 13-like [K03426; EC 3.6.1.22]
110843052: catalase-like [K03781; EC 1.11.1.6]
110845517: LOW QUALITY PROTEIN: catalase-like [K03781; EC 1.11.1.6]
110850418: catalase-like [K03781; EC 1.11.1.6]
110850420: catalase-like [K03781; EC 1.11.1.6]
110858240: catalase-like [K03781; EC 1.11.1.6]
110858243: catalase-like [K03781; EC 1.11.1.6]
110858315: catalase-like [K03781; EC 1.11.1.6]
110858331: peroxisomal catalase 1-like [K03781; EC 1.11.1.6]
110863660: catalase-like [K03781; EC 1.11.1.6]
Sod2 (110858859): superoxide dismutase [Mn], mitochondrial-like [K04564; EC 1.15.1.1]
110842144: superoxide dismutase [Cu-Zn]-like [K04565; EC 1.15.1.1]
110842795: superoxide dismutase [Cu-Zn], chloroplastic-like [K04565; EC 1.15.1.1]
110845913: superoxide dismutase [Cu-Zn]-like [K04565; EC 1.15.1.1]
110847305: superoxide dismutase [Cu-Zn]-like [K04565; EC 1.15.1.1]
Sod1 (110853707): superoxide dismutase [Cu-Zn]-like [K04565; EC 1.15.1.1]
110863273: superoxide dismutase [Cu-Zn]-like [K04565; EC 1.15.1.1]
110863306: ATP-binding cassette sub-family D member 2-like isoform X1 [K05676; EC 7.6.2.4]
Pmp70 (110853281): ATP-binding cassette sub-family D member 3-like [K05677; EC 7.6.2.4]
110851283: ATP-binding cassette sub-family D member 4-like isoform X1 [K05678; EC 7.6.2.8]
Pex2 (110854017): peroxisome biogenesis factor 2-like [K06664; EC 2.3.2.27, 2.3.2.36]
110858447: peroxisomal trans-2-enoyl-CoA reductase-like [K07753; EC 1.3.1.38]
ScpX (110850871): non-specific lipid-transfer protein-like isoform X1 [K08764; EC 2.3.1.176]
Dhrs4 (110858305): dehydrogenase/reductase SDR family member 4 [K11147; EC 1.1.-.-]
Prx5 (110859300): peroxiredoxin-5, mitochondrial-like [K11187; EC 1.11.1.24]
110844888: peroxisomal (S)-2-hydroxy-acid oxidase GLO3-like [K11517; EC 1.1.3.15]
110845530: peroxisomal (S)-2-hydroxy-acid oxidase GLO3-like [K11517; EC 1.1.3.15]
110847236: peroxisomal (S)-2-hydroxy-acid oxidase GLO5-like isoform X1 [K11517; EC 1.1.3.15]
110849665: hydroxyacid oxidase 2-like [K11517; EC 1.1.3.15]
110849962: peroxisomal (S)-2-hydroxy-acid oxidase GLO1-like [K11517; EC 1.1.3.15]
110852627: hydroxyacid oxidase 2-like [K11517; EC 1.1.3.15]
110857409: peroxisomal (S)-2-hydroxy-acid oxidase GLO3-like [K11517; EC 1.1.3.15]
Hacl (110848423): 2-hydroxyacyl-CoA lyase 1-like isoform X1 [K12261; EC 4.1.2.63]
Mfe2 (110842788): peroxisomal multifunctional enzyme type 2-like [K12405; EC 1.1.1.-, 4.2.1.107, 4.2.1.119]
110859233: delta(3,5)-Delta(2,4)-dienoyl-CoA isomerase, mitochondrial-like [K12663; EC 5.3.3.21]
110843008: enoyl-CoA delta isomerase 2, mitochondrial-like [K13239; EC 5.3.3.8]
110845006: enoyl-CoA delta isomerase 2, mitochondrial-like [K13239; EC 5.3.3.8]
110845008: enoyl-CoA delta isomerase 2, mitochondrial-like [K13239; EC 5.3.3.8]
110847984: enoyl-CoA delta isomerase 2, mitochondrial-like [K13239; EC 5.3.3.8]
110856438: enoyl-CoA delta isomerase 2, mitochondrial-like [K13239; EC 5.3.3.8]
110852780: probable phosphomevalonate kinase [K13273; EC 2.7.4.2]
110856739: peroxiredoxin 1-like [K13279; EC 1.11.1.24]
Pex16 (110851531): peroxin-16 [K13335]
Pex3 (110856698): peroxin-3 [K13336]
Pex19 (110843812): peroxin-19 [K13337]
110844829: peroxin-6 [K13339; EC 3.6.4.-]
Pex7 (110853843): peroxin-7 [K13341]
Pex5 (110852347): peroxin-5 [K13342]
Pex14 (110859733): peroxin-14 [K13343]
Pex13 (110841836): peroxin-13 [K13344]
Pex12 (110853194): peroxisome assembly protein 12-like [K13345]
110851197: peroxisome biogenesis factor 10-like [K13346; EC 2.3.2.27]
110852756: mpv17-like protein [K13348]
110852320: Mpv17-like protein [K13349]
Pex11ab (110857298): peroxin-11B [K13352]
PMP34 (110846623): solute carrier family 25 (peroxisomal adenine nucleotide transporter), member 17 [K13354]
110846358: nucleoside diphosphate-linked moiety X motif 19-like isoform X1 [K13355; EC 3.6.1.77]
110849244: nucleoside diphosphate-linked moiety X motif 19-like [K13355; EC 3.6.1.77]
110850631: fatty acyl-CoA reductase 1-like [K13356; EC 1.2.1.84]
110861454: putative fatty acyl-CoA reductase CG5065 [K13356; EC 1.2.1.84]
